A KEGG organism pathway
Organism: Nostoc carneum (Prokaryotes > Bacteria > Cyanobacteriota > Nostoc)
Genes are placed on KEGG's reference pathway by orthology. The organism may not use every step.
Only part of this genome's gene assignments is listed here.

## Reactions
- L-Glutamine => Ammonia + L-Glutamate. L-Glutamine + H2O <=> L-Glutamate + Ammonia (R00256, EC 6.3.5.5). Catalysed by carbamoyl-phosphate synthase large subunit: carB (NIES2107_02840).
- L-Glutamine => Carbamoyl phosphate. 2 ATP + L-Glutamine + HCO3- + H2O <=> 2 ADP + Orthophosphate + L-Glutamate + Carbamoyl phosphate (R00575, EC 6.3.5.5). Catalysed by carbamoyl-phosphate synthase large subunit: carB.
- N-Acetyl-L-aspartate => L-Aspartate. N-Acetyl-L-aspartate + H2O <=> Acetate + L-Aspartate (R00488, EC 3.5.1.15). Catalysed by aspartoacylase: NIES2107_23680.
- L-Aspartate => Fumarate. L-Aspartate <=> Fumarate + Ammonia (R00490, EC 4.3.1.1). Catalysed by aspartate ammonia-lyase: aspA (NIES2107_56760).
- L-Aspartate <=> L-Asparagine. ATP + L-Aspartate + L-Glutamine + H2O <=> AMP + Diphosphate + L-Asparagine + L-Glutamate (R00578, EC 6.3.5.4). Catalysed by asparagine synthase (glutamine-hydrolysing): NIES2107_53340.
- L-Aspartate => N-Carbamoyl-L-aspartate. Carbamoyl phosphate + L-Aspartate <=> Orthophosphate + N-Carbamoyl-L-aspartate (R01397, EC 2.1.3.2). Catalysed by aspartate carbamoyltransferase catalytic subunit: pyrB (NIES2107_17760).

The pathway described above: Alanine, aspartate and glutamate metabolism - Nostoc carneum
KEGG pathway ncw00250
Class: Metabolism > Amino acid metabolism
